Phosphatidylinositol phosphate biosynthesis in Bifidobacterium animalis subsp. lactis AD011

Class: Phospholipid metabolism. Proteins placed by automatic annotation (unreviewed entries).

Member. Genes: BLA_1347 (B8DUF3)
  1,2-di-(9Z-octadecenoyl)-sn-glycero-3-cytidine-5'-diphosphate + 1D-myo-inositol 3-phosphate = 1,2-di-(9Z-octadecenoyl)-sn-glycero-3-phospho-(1D-myo-inositol-3-phosphate) + CMP + H(+) [RHEA:61216]
  a CDP-1,2-diacyl-sn-glycerol + 1D-myo-inositol 3-phosphate = a 1,2-diacyl-sn-glycero-3-phospho-(1D-myo-inositol-3-phosphate) + CMP + H(+) [RHEA:60504]
